MapMan bin: Redox homeostasis > thiol-based redox regulation > thioredoxin activities > plastidial thioredoxin (WCRKC)
Species: Schrenkiella parvula
Database: MapMan bin assignment (PLAZA 5.0)
Identifier: 10.4.3.9
Parent bin: Redox homeostasis > thiol-based redox regulation > thioredoxin activities

Genes assigned to this bin (2):
- Sp6g38490
- Sp6g36180
